Organism: Cardamine hirsuta
Source: MapMan bin assignment (PLAZA 5.0)

Genes assigned to this bin (3):
- CARHR165560
- CARHR108750
- CARHR163150

MapMan bin: Protein biosynthesis > ribosome biogenesis > large ribosomal subunit (LSU) > LSU processome > pre-60S ribosomal subunit nuclear export > NOC export complexes > component NOC2
Identifier: 17.1.2.2.2.1.2
Parent bin: Protein biosynthesis > ribosome biogenesis > large ribosomal subunit (LSU) > LSU processome > pre-60S ribosomal subunit nuclear export > NOC export complexes
